One subsystem of EMBL GEMs Comamonas granuli NBRC 101663, a genome-scale metabolic model of Comamonas granuli NBRC 101663: 3 reactions and 4 genes.
The model file names no subsystems; reactions are grouped by the subsystem or pathway that their identifiers have in BiGG, VMH, KEGG or MetaCyc, so a group may be only a fragment of its pathway.

1. Acyl-CoA dehydrogenase (butanoyl-CoA), EC 1.3.99.2
   Crotonoyl-CoA + H+ + NADH → Butanoyl-CoA + NAD+  (cytosol)
   Genes: WP_042424506.1

2. Acyl-CoA dehydrogenase (hexanoyl-CoA), EC 1.3.1.44
   H+ + Trans-Hex-2-enoyl-CoA + NADH → Hexanoyl-CoA (n-C6:0CoA) + NAD+  (cytosol)
   Genes: WP_042424506.1

3. Fatty acid  CoA ligase  tetradecanoate
   ATP + CoA + Tetradecanoate (n-C14:0) → AMP + Diphosphate + Tetradecanoyl-CoA (n-C14:0CoA)  (cytosol)
   Genes: WP_042425485.1 or WP_042425733.1 or WP_042426559.1

Subsystem: Fatty Acid Degradation